Organism: Micromonas commoda
Source: MapMan bin assignment (PLAZA 5.0)

Genes assigned to this bin (1):
- MCO11G183

MapMan bin: DNA damage response > nucleotide excision repair (NER) > multi-functional TFIIh complex > core module > subunit SSL1
Identifier: 14.6.3.2.2
Parent bin: DNA damage response > nucleotide excision repair (NER) > multi-functional TFIIh complex > core module
